Fatty acid synthesis in Bacteroides caccae ERR1022460
Subsystem of AGORA2 Bacteroides caccae ERR1022460, a genome-scale metabolic model of Bacteroides caccae ERR1022460, version 2.01. It holds 110 reactions and 12 genes.

1. 10-methyl-trans-undec-2-enoyl-ACPNAD+ oxidoreductase (A-specific) (EAR10M11x), EC 1.3.1.9
   10-methyl-trans-undec-2-enoyl-ACP + H+ + NADH → 10-methyl-undecanoyl-ACP + NAD+  (cytosol)
   Genes: ERR1022460.contigs.RAST.CDS.3597

2. 10-methyl-undecanoyl-ACPmalonyl-[acyl-carrier-protein] C-acyltransferase (decarboxylating) (3OAS10M11), EC 2.3.1.41
   10-methyl-undecanoyl-ACP + H+ + Malonyl-[acyl-carrier protein] → 12-methyl-3-oxo-tridecanoyl-ACP + acyl carrier protein + CO2  (cytosol)
   Genes: ERR1022460.contigs.RAST.CDS.2669 and (ERR1022460.contigs.RAST.CDS.69 or ERR1022460.contigs.RAST.CDS.621)

3. 12-methyl-3-oxo-tridecanoyl-ACPNADP+ oxidoreductase (3OAR12M13), EC 1.1.1.100
   12-methyl-3-oxo-tridecanoyl-ACP + H+ + NADPH ⇌ 12-methyl-3-hydroxy-tridecanoyl-ACP + NADP+  (cytosol)
   Genes: ERR1022460.contigs.RAST.CDS.3228 or ERR1022460.contigs.RAST.CDS.795 or ERR1022460.contigs.RAST.CDS.3119

4. Fatty-acyl-ACP synthase (n-C14:0ACP), reversed (FAS140ACPrev)
   acyl carrier protein + CO2 + H2O + Myristoyl-ACP (n-C14:0ACP) + 2 NADP+ → Dodecanoyl-ACP (n-C12:0ACP) + 3 H+ + Malonyl-[acyl-carrier protein] + 2 NADPH  (cytosol)

5. 3-oxoacyl-[acyl-carrier-protein] synthase (n-C14:0) (3OAS140), EC 2.3.1.41
   Dodecanoyl-ACP (n-C12:0ACP) + H+ + Malonyl-[acyl-carrier protein] → 3-Oxotetradecanoyl-[acyl-carrier protein] + acyl carrier protein + CO2  (cytosol)
   Genes: ERR1022460.contigs.RAST.CDS.2669 and (ERR1022460.contigs.RAST.CDS.621 or ERR1022460.contigs.RAST.CDS.69)

6. 3-oxoacyl-[acyl-carrier-protein] reductase (n-C14:0) (3OAR140), EC 1.1.1.100
   3-Oxotetradecanoyl-[acyl-carrier protein] + H+ + NADPH ⇌ (R)-3-Hydroxytetradecanoyl-[acyl-carrier protein] + NADP+  (cytosol)
   Genes: ERR1022460.contigs.RAST.CDS.795 or ERR1022460.contigs.RAST.CDS.3228 or ERR1022460.contigs.RAST.CDS.3119

7. 3-hydroxyacyl-[acyl-carrier-protein] dehydratase (n-C14:0) (3HAD140), EC 4.2.1.59
   (R)-3-Hydroxytetradecanoyl-[acyl-carrier protein] → H2O + trans-Tetradec-2-enoyl-[acyl-carrier protein]  (cytosol)

8. enoyl-[acyl-carrier-protein] reductase (NADH) (n-C14:0) (EAR140x), EC 1.3.1.9
   H+ + NADH + trans-Tetradec-2-enoyl-[acyl-carrier protein] → Myristoyl-ACP (n-C14:0ACP) + NAD+  (cytosol)
   Genes: ERR1022460.contigs.RAST.CDS.3597

9. 3-oxoacyl-[acyl-carrier-protein] synthase (n-C16:0) (3OAS160), EC 2.3.1.41
   H+ + Malonyl-[acyl-carrier protein] + Myristoyl-ACP (n-C14:0ACP) → 3-Oxohexadecanoyl-[acyl-carrier protein] + acyl carrier protein + CO2  (cytosol)
   Genes: ERR1022460.contigs.RAST.CDS.2669 and (ERR1022460.contigs.RAST.CDS.621 or ERR1022460.contigs.RAST.CDS.69)

10. 3-oxoacyl-[acyl-carrier-protein] reductase (n-C16:0) (3OAR160), EC 1.1.1.100
   3-Oxohexadecanoyl-[acyl-carrier protein] + H+ + NADPH ⇌ R-3-hydroxypalmitoyl-[acyl-carrier protein] + NADP+  (cytosol)
   Genes: ERR1022460.contigs.RAST.CDS.3228 or ERR1022460.contigs.RAST.CDS.795 or ERR1022460.contigs.RAST.CDS.3119

11. 3-hydroxyacyl-[acyl-carrier-protein] dehydratase (n-C16:0) (3HAD160), EC 4.2.1.59
   R-3-hydroxypalmitoyl-[acyl-carrier protein] → H2O + trans-Hexadec-2-enoyl-[acyl-carrier protein]  (cytosol)

12. enoyl-[acyl-carrier-protein] reductase (NADH) (n-C16:0) (EAR160x), EC 1.3.1.9
   H+ + NADH + trans-Hexadec-2-enoyl-[acyl-carrier protein] → NAD+ + Palmitoyl-ACP (n-C16:0ACP)  (cytosol)
   Genes: ERR1022460.contigs.RAST.CDS.3597

13. 3-oxoacyl-[acyl-carrier-protein] synthase (n-C18:0) (3OAS180), EC 2.3.1.41
   H+ + Malonyl-[acyl-carrier protein] + Palmitoyl-ACP (n-C16:0ACP) → 3-Oxooctadecanoyl-[acyl-carrier protein] + acyl carrier protein + CO2  (cytosol)
   Genes: (ERR1022460.contigs.RAST.CDS.621 or ERR1022460.contigs.RAST.CDS.69) and ERR1022460.contigs.RAST.CDS.2669

14. 3-oxoacyl-[acyl-carrier-protein] reductase (n-C18:0) (3OAR180), EC 1.1.1.100
   3-Oxooctadecanoyl-[acyl-carrier protein] + H+ + NADPH ⇌ (R)-3-Hydroxyoctadecanoyl-[acyl-carrier protein] + NADP+  (cytosol)
   Genes: ERR1022460.contigs.RAST.CDS.3119 or ERR1022460.contigs.RAST.CDS.3228 or ERR1022460.contigs.RAST.CDS.795

15. 3-hydroxyacyl-[acyl-carrier-protein] dehydratase (n-C18:0) (3HAD180), EC 4.2.1.59
   (R)-3-Hydroxyoctadecanoyl-[acyl-carrier protein] → H2O + trans-octadec-2-enoyl-[acyl-carrier protein]  (cytosol)

16. enoyl-[acyl-carrier-protein] reductase (NADH) (n-C18:0) (EAR180x), EC 1.3.1.9
   H+ + NADH + trans-octadec-2-enoyl-[acyl-carrier protein] → NAD+ + Octadecanoyl-ACP (n-C18:0ACP)  (cytosol)
   Genes: ERR1022460.contigs.RAST.CDS.3597

17. 3-oxoacyl-[acyl-carrier-protein] synthase (n-C10:0) (3OAS100), EC 2.3.1.41
   H+ + Malonyl-[acyl-carrier protein] + Octanoyl-ACP (n-C8:0ACP) → 3-Oxodecanoyl-[acyl-carrier protein] + acyl carrier protein + CO2  (cytosol)
   Genes: (ERR1022460.contigs.RAST.CDS.621 or ERR1022460.contigs.RAST.CDS.69) and ERR1022460.contigs.RAST.CDS.2669

18. 3-oxoacyl-[acyl-carrier-protein] reductase (n-C10:0) (3OAR100), EC 1.1.1.100
   3-Oxodecanoyl-[acyl-carrier protein] + H+ + NADPH ⇌ (R)-3-Hydroxydecanoyl-[acyl-carrier protein] + NADP+  (cytosol)
   Genes: ERR1022460.contigs.RAST.CDS.3119 or ERR1022460.contigs.RAST.CDS.795 or ERR1022460.contigs.RAST.CDS.3228

19. 3-hydroxyacyl-[acyl-carrier-protein] dehydratase (n-C10:0) (3HAD100), EC 4.2.1.59
   (R)-3-Hydroxydecanoyl-[acyl-carrier protein] → H2O + trans-Dec-2-enoyl-[acyl-carrier protein]  (cytosol)

20. enoyl-[acyl-carrier-protein] reductase (NADH) (n-C10:0) (EAR100x), EC 1.3.1.9
   H+ + NADH + trans-Dec-2-enoyl-[acyl-carrier protein] → Decanoyl-ACP (n-C10:0ACP) + NAD+  (cytosol)
   Genes: ERR1022460.contigs.RAST.CDS.3597

21. 3-oxoacyl-[acyl-carrier-protein] synthase (n-C12:0) (3OAS120), EC 2.3.1.41
   Decanoyl-ACP (n-C10:0ACP) + H+ + Malonyl-[acyl-carrier protein] → 3-Oxododecanoyl-[acyl-carrier protein] + acyl carrier protein + CO2  (cytosol)
   Genes: (ERR1022460.contigs.RAST.CDS.69 or ERR1022460.contigs.RAST.CDS.621) and ERR1022460.contigs.RAST.CDS.2669

22. 3-oxoacyl-[acyl-carrier-protein] reductase (n-C12:0) (3OAR120), EC 1.1.1.100
   3-Oxododecanoyl-[acyl-carrier protein] + H+ + NADPH ⇌ (R)-3-Hydroxydodecanoyl-[acyl-carrier protein] + NADP+  (cytosol)
   Genes: ERR1022460.contigs.RAST.CDS.3119 or ERR1022460.contigs.RAST.CDS.795 or ERR1022460.contigs.RAST.CDS.3228

23. 3-hydroxyacyl-[acyl-carrier-protein] dehydratase (n-C12:0) (3HAD120), EC 4.2.1.59
   (R)-3-Hydroxydodecanoyl-[acyl-carrier protein] → H2O + trans-Dodec-2-enoyl-[acyl-carrier protein]  (cytosol)

24. enoyl-[acyl-carrier-protein] reductase (NADH) (n-C12:0) (EAR120x), EC 1.3.1.9
   H+ + NADH + trans-Dodec-2-enoyl-[acyl-carrier protein] → Dodecanoyl-ACP (n-C12:0ACP) + NAD+  (cytosol)
   Genes: ERR1022460.contigs.RAST.CDS.3597

25. 10-methyl-dodecanoyl-ACPmalonyl-[acyl-carrier-protein] C-acyltransferase (decarboxylating) (3OAS10M12), EC 2.3.1.41
   10-methyl-dodecanoyl-ACP + H+ + Malonyl-[acyl-carrier protein] → 12-methyl-3-oxo-tetra-decanoyl-ACP + acyl carrier protein + CO2  (cytosol)
   Genes: ERR1022460.contigs.RAST.CDS.2669 and (ERR1022460.contigs.RAST.CDS.69 or ERR1022460.contigs.RAST.CDS.621)

26. 12-methyl-3-oxo-tetra-decanoyl-ACPNADP+ oxidoreductase (3OAR12M14), EC 1.1.1.100
   12-methyl-3-oxo-tetra-decanoyl-ACP + H+ + NADPH ⇌ 12-methyl-3-hydroxy-tetra-decanoyl-ACP + NADP+  (cytosol)
   Genes: ERR1022460.contigs.RAST.CDS.3119 or ERR1022460.contigs.RAST.CDS.3228 or ERR1022460.contigs.RAST.CDS.795

27. 12-methyl-3-hydroxy-tetra-decanoyl-ACP hydro-lyase (3HAD12M14), EC 4.2.1.59
   12-methyl-3-hydroxy-tetra-decanoyl-ACP → 12-methyl-trans-tetra-dec-2-enoyl-ACP + H2O  (cytosol)

28. 12-methyl-trans-tetra-dec-2-enoyl-ACPNAD+ oxidoreductase (A-specific) (EAR12M14x), EC 1.3.1.9
   12-methyl-trans-tetra-dec-2-enoyl-ACP + H+ + NADH → 12-methyl-tetra-decanoyl-ACP + NAD+  (cytosol)
   Genes: ERR1022460.contigs.RAST.CDS.3597

29. 12-methyl-tetra-decanoyl-ACPmalonyl-[acyl-carrier-protein] C-acyltransferase (decarboxylating) (3OAS12M14), EC 2.3.1.41
   12-methyl-tetra-decanoyl-ACP + H+ + Malonyl-[acyl-carrier protein] → 14-methyl-3-oxo-hexa-decanoyl-ACP + acyl carrier protein + CO2  (cytosol)
   Genes: (ERR1022460.contigs.RAST.CDS.621 or ERR1022460.contigs.RAST.CDS.69) and ERR1022460.contigs.RAST.CDS.2669

30. 14-methyl-3-oxo-hexa-decanoyl-ACPNADP+ oxidoreductase (3OAR14M16), EC 1.1.1.100
   14-methyl-3-oxo-hexa-decanoyl-ACP + H+ + NADPH ⇌ 14-methyl-3-hydroxy-hexa-decanoyl-ACP + NADP+  (cytosol)
   Genes: ERR1022460.contigs.RAST.CDS.3119 or ERR1022460.contigs.RAST.CDS.3228 or ERR1022460.contigs.RAST.CDS.795

31. 14-methyl-3-hydroxy-hexa-decanoyl-ACP hydro-lyase (3HAD14M16), EC 4.2.1.59
   14-methyl-3-hydroxy-hexa-decanoyl-ACP → 14-methyl-trans-hexa-dec-2-enoyl-ACP + H2O  (cytosol)

32. 14-methyl-trans-hexa-dec-2-enoyl-ACPNAD+ oxidoreductase (A-specific) (EAR14M16x), EC 1.3.1.9
   14-methyl-trans-hexa-dec-2-enoyl-ACP + H+ + NADH → 14-methyl-hexa-decanoyl-ACP + NAD+  (cytosol)
   Genes: ERR1022460.contigs.RAST.CDS.3597

33. 11-methyl-dodecanoyl-ACPmalonyl-[acyl-carrier-protein] C-acyltransferase (decarboxylating) (3OAS11M12), EC 2.3.1.41
   11-methyl-dodecanoyl-ACP + H+ + Malonyl-[acyl-carrier protein] → 13-methyl-3-oxo-tetra-decanoyl-ACP + acyl carrier protein + CO2  (cytosol)
   Genes: (ERR1022460.contigs.RAST.CDS.69 or ERR1022460.contigs.RAST.CDS.621) and ERR1022460.contigs.RAST.CDS.2669

34. 13-methyl-3-oxo-tetra-decanoyl-ACPNADP+ oxidoreductase (3OAR13M14), EC 1.1.1.100
   13-methyl-3-oxo-tetra-decanoyl-ACP + H+ + NADPH ⇌ 13-methyl-3-hydroxy-tetra-decanoyl-ACP + NADP+  (cytosol)
   Genes: ERR1022460.contigs.RAST.CDS.3119 or ERR1022460.contigs.RAST.CDS.795 or ERR1022460.contigs.RAST.CDS.3228

35. 13-methyl-3-hydroxy-tetra-decanoyl-ACP hydro-lyase (3HAD13M14), EC 4.2.1.59
   13-methyl-3-hydroxy-tetra-decanoyl-ACP → 13-methyl-trans-tetra-dec-2-enoyl-ACP + H2O  (cytosol)

36. 13-methyl-trans-tetra-dec-2-enoyl-ACPNAD+ oxidoreductase (A-specific) (EAR13M14x), EC 1.3.1.9
   13-methyl-trans-tetra-dec-2-enoyl-ACP + H+ + NADH → 13-methyl-tetra-decanoyl-ACP + NAD+  (cytosol)
   Genes: ERR1022460.contigs.RAST.CDS.3597

37. 13-methyl-tetra-decanoyl-ACPmalonyl-[acyl-carrier-protein] C-acyltransferase (decarboxylating) (3OAS13M14), EC 2.3.1.41
   13-methyl-tetra-decanoyl-ACP + H+ + Malonyl-[acyl-carrier protein] → 15-methyl-3-oxo-hexa-decanoyl-ACP + acyl carrier protein + CO2  (cytosol)
   Genes: (ERR1022460.contigs.RAST.CDS.69 or ERR1022460.contigs.RAST.CDS.621) and ERR1022460.contigs.RAST.CDS.2669

38. 15-methyl-3-oxo-hexa-decanoyl-ACPNADP+ oxidoreductase (3OAR15M16), EC 1.1.1.100
   15-methyl-3-oxo-hexa-decanoyl-ACP + H+ + NADPH ⇌ 15-methyl-3-hydroxy-hexa-decanoyl-ACP + NADP+  (cytosol)
   Genes: ERR1022460.contigs.RAST.CDS.3119 or ERR1022460.contigs.RAST.CDS.3228 or ERR1022460.contigs.RAST.CDS.795

39. 15-methyl-3-hydroxy-hexa-decanoyl-ACP hydro-lyase (3HAD15M16), EC 4.2.1.59
   15-methyl-3-hydroxy-hexa-decanoyl-ACP → 15-methyl-trans-hexa-dec-2-enoyl-ACP + H2O  (cytosol)

40. 15-methyl-trans-hexa-dec-2-enoyl-ACPNAD+ oxidoreductase (A-specific) (EAR15M16x), EC 1.3.1.9
   15-methyl-trans-hexa-dec-2-enoyl-ACP + H+ + NADH → 15-methyl-hexa-decanoyl-ACP + NAD+  (cytosol)
   Genes: ERR1022460.contigs.RAST.CDS.3597

41. 12-methyl-tridecanoyl-ACPmalonyl-[acyl-carrier-protein] C-acyltransferase (decarboxylating) (3OAS12M13), EC 2.3.1.41
   12-methyl-tridecanoyl-ACP + H+ + Malonyl-[acyl-carrier protein] → 14-methyl-3-oxo-pentadecanoyl-ACP + acyl carrier protein + CO2  (cytosol)
   Genes: ERR1022460.contigs.RAST.CDS.2669 and (ERR1022460.contigs.RAST.CDS.69 or ERR1022460.contigs.RAST.CDS.621)

42. 14-methyl-3-oxo-pentadecanoyl-ACPNADP+ oxidoreductase (3OAR14M15), EC 1.1.1.100
   14-methyl-3-oxo-pentadecanoyl-ACP + H+ + NADPH ⇌ 14-methyl-3-hydroxy-pentadecanoyl-ACP + NADP+  (cytosol)
   Genes: ERR1022460.contigs.RAST.CDS.3228 or ERR1022460.contigs.RAST.CDS.795 or ERR1022460.contigs.RAST.CDS.3119

43. 2-methylpropionyl-ACPmalonyl-[acyl-carrier-protein] C-acyltransferase (decarboxylating) (3OAS2M3), EC 2.3.1.41
   2-methylpropionyl-ACP,isobutyryl-ACP + H+ + Malonyl-[acyl-carrier protein] → 4-methyl-3-oxo-pentanoyl-ACP + acyl carrier protein + CO2  (cytosol)
   Genes: (ERR1022460.contigs.RAST.CDS.69 or ERR1022460.contigs.RAST.CDS.621) and ERR1022460.contigs.RAST.CDS.2669

44. 4-methyl-3-oxo-pentanoyl-ACPNADP+ oxidoreductase (3OAR4M5), EC 1.1.1.100
   4-methyl-3-oxo-pentanoyl-ACP + H+ + NADPH ⇌ 4-methyl-3-hydroxy-pentanoyl-ACP + NADP+  (cytosol)
   Genes: ERR1022460.contigs.RAST.CDS.795 or ERR1022460.contigs.RAST.CDS.3228 or ERR1022460.contigs.RAST.CDS.3119

45. 3-methylbutanoyl-ACPmalonyl-[acyl-carrier-protein] C-acyltransferase (decarboxylating) (3OAS3M4), EC 2.3.1.41
   3-methylbutanoyl-ACP,isovaleryl-ACP + H+ + Malonyl-[acyl-carrier protein] → 5-methyl-3-oxo-hexanoyl-ACP + acyl carrier protein + CO2  (cytosol)
   Genes: (ERR1022460.contigs.RAST.CDS.69 or ERR1022460.contigs.RAST.CDS.621) and ERR1022460.contigs.RAST.CDS.2669

46. 5-methyl-3-oxo-hexanoyl-ACPNADP+ oxidoreductase (3OAR5M6), EC 1.1.1.100
   5-methyl-3-oxo-hexanoyl-ACP + H+ + NADPH ⇌ 5-methyl-3-hydroxy-hexanoyl-ACP + NADP+  (cytosol)
   Genes: ERR1022460.contigs.RAST.CDS.3119 or ERR1022460.contigs.RAST.CDS.795 or ERR1022460.contigs.RAST.CDS.3228

47. 5-methyl-3-hydroxy-hexanoyl-ACP hydro-lyase (3HAD5M6), EC 4.2.1.59
   5-methyl-3-hydroxy-hexanoyl-ACP → 5-methyl-trans-hex-2-enoyl-ACP + H2O  (cytosol)

48. 5-methyl-trans-hex-2-enoyl-ACPNAD+ oxidoreductase (A-specific) (EAR5M6x), EC 1.3.1.9
   5-methyl-trans-hex-2-enoyl-ACP + H+ + NADH → 5-methyl-hexanoyl-ACP + NAD+  (cytosol)
   Genes: ERR1022460.contigs.RAST.CDS.3597

49. 5-methyl-hexanoyl-ACPmalonyl-[acyl-carrier-protein] C-acyltransferase (decarboxylating) (3OAS5M6), EC 2.3.1.41
   5-methyl-hexanoyl-ACP + H+ + Malonyl-[acyl-carrier protein] → 7-methyl-3-oxo-octanoyl-ACP + acyl carrier protein + CO2  (cytosol)
   Genes: (ERR1022460.contigs.RAST.CDS.621 or ERR1022460.contigs.RAST.CDS.69) and ERR1022460.contigs.RAST.CDS.2669

50. 7-methyl-3-oxo-octanoyl-ACPNADP+ oxidoreductase (3OAR7M8), EC 1.1.1.100
   7-methyl-3-oxo-octanoyl-ACP + H+ + NADPH ⇌ 7-methyl-3-hydroxy-octanoyl-ACP + NADP+  (cytosol)
   Genes: ERR1022460.contigs.RAST.CDS.3119 or ERR1022460.contigs.RAST.CDS.3228 or ERR1022460.contigs.RAST.CDS.795

51. 7-methyl-3-hydroxy-octanoyl-ACP hydro-lyase (3HAD7M8), EC 4.2.1.59
   7-methyl-3-hydroxy-octanoyl-ACP → 7-methyl-trans-oct-2-enoyl-ACP + H2O  (cytosol)

52. 7-methyl-trans-oct-2-enoyl-ACPNAD+ oxidoreductase (A-specific) (EAR7M8x), EC 1.3.1.9
   7-methyl-trans-oct-2-enoyl-ACP + H+ + NADH → 7-methyl-octanoyl-ACP + NAD+  (cytosol)
   Genes: ERR1022460.contigs.RAST.CDS.3597

53. 7-methyl-octanoyl-ACPmalonyl-[acyl-carrier-protein] C-acyltransferase (decarboxylating) (3OAS7M8), EC 2.3.1.41
   7-methyl-octanoyl-ACP + H+ + Malonyl-[acyl-carrier protein] → 9-methyl-3-oxo-decanoyl-ACP + acyl carrier protein + CO2  (cytosol)
   Genes: (ERR1022460.contigs.RAST.CDS.621 or ERR1022460.contigs.RAST.CDS.69) and ERR1022460.contigs.RAST.CDS.2669

54. 9-methyl-3-oxo-decanoyl-ACPNADP+ oxidoreductase (3OAR9M10), EC 1.1.1.100
   9-methyl-3-oxo-decanoyl-ACP + H+ + NADPH ⇌ 9-methyl-3-hydroxy-decanoyl-ACP + NADP+  (cytosol)
   Genes: ERR1022460.contigs.RAST.CDS.3119 or ERR1022460.contigs.RAST.CDS.795 or ERR1022460.contigs.RAST.CDS.3228

55. 9-methyl-3-hydroxy-decanoyl-ACP hydro-lyase (3HAD9M10), EC 4.2.1.59
   9-methyl-3-hydroxy-decanoyl-ACP → 9-methyl-trans-dec-2-enoyl-ACP + H2O  (cytosol)

56. 9-methyl-trans-dec-2-enoyl-ACPNAD+ oxidoreductase (A-specific) (EAR9M10x), EC 1.3.1.9
   9-methyl-trans-dec-2-enoyl-ACP + H+ + NADH → 9-methyl-decanoyl-ACP + NAD+  (cytosol)
   Genes: ERR1022460.contigs.RAST.CDS.3597

57. 9-methyl-decanoyl-ACPmalonyl-[acyl-carrier-protein] C-acyltransferase (decarboxylating) (3OAS9M10), EC 2.3.1.41
   9-methyl-decanoyl-ACP + H+ + Malonyl-[acyl-carrier protein] → 11-methyl-3-oxo-dodecanoyl-ACP + acyl carrier protein + CO2  (cytosol)
   Genes: (ERR1022460.contigs.RAST.CDS.621 or ERR1022460.contigs.RAST.CDS.69) and ERR1022460.contigs.RAST.CDS.2669

58. 11-methyl-3-oxo-dodecanoyl-ACPNADP+ oxidoreductase (3OAR11M12), EC 1.1.1.100
   11-methyl-3-oxo-dodecanoyl-ACP + H+ + NADPH ⇌ 11-methyl-3-hydroxy-dodecanoyl-ACP + NADP+  (cytosol)
   Genes: ERR1022460.contigs.RAST.CDS.3228 or ERR1022460.contigs.RAST.CDS.795 or ERR1022460.contigs.RAST.CDS.3119

59. 11-methyl-3-hydroxy-dodecanoyl-ACP hydro-lyase (3HAD11M12), EC 4.2.1.59
   11-methyl-3-hydroxy-dodecanoyl-ACP → 11-methyl-trans-dodec-2-enoyl-ACP + H2O  (cytosol)

60. 11-methyl-trans-dodec-2-enoyl-ACPNAD+ oxidoreductase (A-specific) (EAR11M12x), EC 1.3.1.9
   11-methyl-trans-dodec-2-enoyl-ACP + H+ + NADH → 11-methyl-dodecanoyl-ACP + NAD+  (cytosol)
   Genes: ERR1022460.contigs.RAST.CDS.3597

61. 4-methyl-3-oxo-hexanoyl-ACPmalonyl-[acyl-carrier-protein] C-acyltransferase (decarboxylating) (3OAS4M3O6), EC 2.3.1.41
   2-methylbutanoyl-ACP,2-methylbutyryl-ACP + H+ + Malonyl-[acyl-carrier protein] → 4-methyl-3-oxo-hexanoyl-ACP + acyl carrier protein + CO2  (cytosol)
   Genes: ERR1022460.contigs.RAST.CDS.2669 and (ERR1022460.contigs.RAST.CDS.69 or ERR1022460.contigs.RAST.CDS.621)

62. 4-methyl-3-oxo-hexanoyl-ACPNADP+ oxidoreductase (3OAR4M6), EC 1.1.1.100
   4-methyl-3-oxo-hexanoyl-ACP + H+ + NADPH ⇌ 4-methyl-3-hydroxy-hexanoyl-ACP + NADP+  (cytosol)
   Genes: ERR1022460.contigs.RAST.CDS.3119 or ERR1022460.contigs.RAST.CDS.3228 or ERR1022460.contigs.RAST.CDS.795

63. 4-methyl-3-hydroxy-hexanoyl-ACP hydro-lyase (3HAD4M6), EC 4.2.1.59
   4-methyl-3-hydroxy-hexanoyl-ACP → 4-methyl-trans-hex-2-enoyl-ACP + H2O  (cytosol)

64. 4-methyl-trans-hex-2-enoyl-ACPNAD+ oxidoreductase (A-specific) (EAR4M6x), EC 1.3.1.9
   4-methyl-trans-hex-2-enoyl-ACP + H+ + NADH → 4-methyl-hexanoyl-ACP + NAD+  (cytosol)
   Genes: ERR1022460.contigs.RAST.CDS.3597

65. 4-methyl-hexanoyl-ACPmalonyl-[acyl-carrier-protein] C-acyltransferase (decarboxylating) (3OAS4M6), EC 2.3.1.41
   4-methyl-hexanoyl-ACP + H+ + Malonyl-[acyl-carrier protein] → 6-methyl-3-oxo-octanoyl-ACP + acyl carrier protein + CO2  (cytosol)
   Genes: (ERR1022460.contigs.RAST.CDS.621 or ERR1022460.contigs.RAST.CDS.69) and ERR1022460.contigs.RAST.CDS.2669

66. 6-methyl-3-oxo-octanoyl-ACPNADP+ oxidoreductase (3OAR6M8), EC 1.1.1.100
   6-methyl-3-oxo-octanoyl-ACP + H+ + NADPH ⇌ 6-methyl-3-hydroxy-octanoyl-ACP + NADP+  (cytosol)
   Genes: ERR1022460.contigs.RAST.CDS.795 or ERR1022460.contigs.RAST.CDS.3228 or ERR1022460.contigs.RAST.CDS.3119

67. 6-methyl-3-hydroxy-octanoyl-ACP hydro-lyase (3HAD6M8), EC 4.2.1.59
   6-methyl-3-hydroxy-octanoyl-ACP → 6-methyl-trans-oct-2-enoyl-ACP + H2O  (cytosol)

68. 6-methyl-trans-oct-2-enoyl-ACPNAD+ oxidoreductase (A-specific) (EAR6M8x), EC 1.3.1.9
   6-methyl-trans-oct-2-enoyl-ACP + H+ + NADH → 6-methyl-octanoyl-ACP + NAD+  (cytosol)
   Genes: ERR1022460.contigs.RAST.CDS.3597

69. 6-methyl-octanoyl-ACPmalonyl-[acyl-carrier-protein] C-acyltransferase (decarboxylating) (3OAS6M8), EC 2.3.1.41
   6-methyl-octanoyl-ACP + H+ + Malonyl-[acyl-carrier protein] → 8-methyl-3-oxo-decanoyl-ACP + acyl carrier protein + CO2  (cytosol)
   Genes: ERR1022460.contigs.RAST.CDS.2669 and (ERR1022460.contigs.RAST.CDS.621 or ERR1022460.contigs.RAST.CDS.69)

70. 8-methyl-3-oxo-decanoyl-ACPNADP+ oxidoreductase (3OAR8M10), EC 1.1.1.100
   8-methyl-3-oxo-decanoyl-ACP + H+ + NADPH ⇌ 8-methyl-3-hydroxy-decanoyl-ACP + NADP+  (cytosol)
   Genes: ERR1022460.contigs.RAST.CDS.3228 or ERR1022460.contigs.RAST.CDS.795 or ERR1022460.contigs.RAST.CDS.3119

71. 8-methyl-3-hydroxy-decanoyl-ACP hydro-lyase (3HAD8M10), EC 4.2.1.59
   8-methyl-3-hydroxy-decanoyl-ACP → 8-methyl-trans-dec-2-enoyl-ACP + H2O  (cytosol)

72. 8-methyl-trans-dec-2-enoyl-ACPNAD+ oxidoreductase (A-specific) (EAR8M10x), EC 1.3.1.9
   8-methyl-trans-dec-2-enoyl-ACP + H+ + NADH → 8-methyl-decanoyl-ACP + NAD+  (cytosol)
   Genes: ERR1022460.contigs.RAST.CDS.3597

73. 8-methyl-decanoyl-ACPmalonyl-[acyl-carrier-protein] C-acyltransferase (decarboxylating) (3OAS8M10), EC 2.3.1.41
   8-methyl-decanoyl-ACP + H+ + Malonyl-[acyl-carrier protein] → 10-methyl-3-oxo-dodecanoyl-ACP + acyl carrier protein + CO2  (cytosol)
   Genes: ERR1022460.contigs.RAST.CDS.2669 and (ERR1022460.contigs.RAST.CDS.621 or ERR1022460.contigs.RAST.CDS.69)

74. 10-methyl-3-oxo-dodecanoyl-ACPNADP+ oxidoreductase (3OAR10M12), EC 1.1.1.100
   10-methyl-3-oxo-dodecanoyl-ACP + H+ + NADPH ⇌ 10-methyl-3-hydroxy-dodecanoyl-ACP + NADP+  (cytosol)
   Genes: ERR1022460.contigs.RAST.CDS.3119 or ERR1022460.contigs.RAST.CDS.795 or ERR1022460.contigs.RAST.CDS.3228

75. 10-methyl-3-hydroxy-dodecanoyl-ACP hydro-lyase (3HAD10M12), EC 4.2.1.59
   10-methyl-3-hydroxy-dodecanoyl-ACP → 10-methyl-trans-dodec-2-enoyl-ACP + H2O  (cytosol)

76. 10-methyl-trans-dodec-2-enoyl-ACPNAD+ oxidoreductase (A-specific) (EAR10M12x), EC 1.3.1.9
   10-methyl-trans-dodec-2-enoyl-ACP + H+ + NADH → 10-methyl-dodecanoyl-ACP + NAD+  (cytosol)
   Genes: ERR1022460.contigs.RAST.CDS.3597

77. 4-methyl-pentanoyl-ACPmalonyl-[acyl-carrier-protein] C-acyltransferase (decarboxylating) (3OAS4M5), EC 2.3.1.41
   4-methyl-pentanoyl-ACP + H+ + Malonyl-[acyl-carrier protein] → 6-methyl-3-oxo-heptanoyl-ACP + acyl carrier protein + CO2  (cytosol)
   Genes: (ERR1022460.contigs.RAST.CDS.621 or ERR1022460.contigs.RAST.CDS.69) and ERR1022460.contigs.RAST.CDS.2669

78. 6-methyl-3-oxo-heptanoyl-ACPNADP+ oxidoreductase (3OAR6M7), EC 1.1.1.100
   6-methyl-3-oxo-heptanoyl-ACP + H+ + NADPH ⇌ 6-methyl-3-hydroxy-heptanoyl-ACP + NADP+  (cytosol)
   Genes: ERR1022460.contigs.RAST.CDS.3228 or ERR1022460.contigs.RAST.CDS.795 or ERR1022460.contigs.RAST.CDS.3119

79. 3-oxoacyl-[acyl-carrier-protein] synthase (n-C6:0) (3OAS60), EC 2.3.1.41
   Butyryl-ACP (n-C4:0ACP) + H+ + Malonyl-[acyl-carrier protein] → 3-Oxohexanoyl-[acyl-carrier protein] + acyl carrier protein + CO2  (cytosol)
   Genes: ERR1022460.contigs.RAST.CDS.2669 and (ERR1022460.contigs.RAST.CDS.621 or ERR1022460.contigs.RAST.CDS.69)

80. 3-oxoacyl-[acyl-carrier-protein] reductase (n-C6:0) (3OAR60), EC 1.1.1.100
   3-Oxohexanoyl-[acyl-carrier protein] + H+ + NADPH ⇌ (R)-3-Hydroxyhexanoyl-[acyl-carrier protein] + NADP+  (cytosol)
   Genes: ERR1022460.contigs.RAST.CDS.795 or ERR1022460.contigs.RAST.CDS.3228 or ERR1022460.contigs.RAST.CDS.3119

81. 3-hydroxyacyl-[acyl-carrier-protein] dehydratase (n-C6:0) (3HAD60), EC 4.2.1.59
   (R)-3-Hydroxyhexanoyl-[acyl-carrier protein] → H2O + trans-Hex-2-enoyl-[acyl-carrier protein]  (cytosol)

82. enoyl-[acyl-carrier-protein] reductase (NADH) (n-C6:0) (EAR60x), EC 1.3.1.9
   H+ + NADH + trans-Hex-2-enoyl-[acyl-carrier protein] → Hexanoyl-ACP (n-C6:0ACP) + NAD+  (cytosol)
   Genes: ERR1022460.contigs.RAST.CDS.3597

83. 3-oxoacyl-[acyl-carrier-protein] synthase (n-C8:0) (3OAS80), EC 2.3.1.41
   H+ + Hexanoyl-ACP (n-C6:0ACP) + Malonyl-[acyl-carrier protein] → 3-Oxooctanoyl-[acyl-carrier protein] + acyl carrier protein + CO2  (cytosol)
   Genes: (ERR1022460.contigs.RAST.CDS.621 or ERR1022460.contigs.RAST.CDS.69) and ERR1022460.contigs.RAST.CDS.2669

84. 3-oxoacyl-[acyl-carrier-protein] reductase (n-C8:0) (3OAR80), EC 1.1.1.100
   3-Oxooctanoyl-[acyl-carrier protein] + H+ + NADPH ⇌ (R)-3-Hydroxyoctanoyl-[acyl-carrier protein] + NADP+  (cytosol)
   Genes: ERR1022460.contigs.RAST.CDS.3119 or ERR1022460.contigs.RAST.CDS.3228 or ERR1022460.contigs.RAST.CDS.795

85. 3-hydroxyacyl-[acyl-carrier-protein] dehydratase (n-C8:0) (3HAD80), EC 4.2.1.59
   (R)-3-Hydroxyoctanoyl-[acyl-carrier protein] → H2O + trans-Oct-2-enoyl-[acyl-carrier protein]  (cytosol)

86. enoyl-[acyl-carrier-protein] reductase (NADH) (n-C8:0) (EAR80x), EC 1.3.1.9
   H+ + NADH + trans-Oct-2-enoyl-[acyl-carrier protein] → NAD+ + Octanoyl-ACP (n-C8:0ACP)  (cytosol)
   Genes: ERR1022460.contigs.RAST.CDS.3597

87. 6-methyl-heptanoyl-ACPmalonyl-[acyl-carrier-protein] C-acyltransferase (decarboxylating) (3OAS6M7), EC 2.3.1.41
   6-methyl-heptanoyl-ACP + H+ + Malonyl-[acyl-carrier protein] → 8-methyl-3-oxo-nonanoyl-ACP + acyl carrier protein + CO2  (cytosol)
   Genes: (ERR1022460.contigs.RAST.CDS.69 or ERR1022460.contigs.RAST.CDS.621) and ERR1022460.contigs.RAST.CDS.2669

88. 8-methyl-3-oxo-nonanoyl-ACPNADP+ oxidoreductase (3OAR8M9), EC 1.1.1.100
   8-methyl-3-oxo-nonanoyl-ACP + H+ + NADPH ⇌ 8-methyl-3-hydroxy-nonanoyl-ACP + NADP+  (cytosol)
   Genes: ERR1022460.contigs.RAST.CDS.3228 or ERR1022460.contigs.RAST.CDS.795 or ERR1022460.contigs.RAST.CDS.3119

89. 8-methyl-nonanoyl-ACPmalonyl-[acyl-carrier-protein] C-acyltransferase (decarboxylating) (3OAS8M9), EC 2.3.1.41
   8-methyl-nonanoyl-ACP + H+ + Malonyl-[acyl-carrier protein] → 10-methyl-3-oxo-undecanoyl-ACP + acyl carrier protein + CO2  (cytosol)
   Genes: ERR1022460.contigs.RAST.CDS.2669 and (ERR1022460.contigs.RAST.CDS.69 or ERR1022460.contigs.RAST.CDS.621)

90. 10-methyl-3-oxo-undecanoyl-ACPNADP+ oxidoreductase (3OAR10M11), EC 1.1.1.100
   10-methyl-3-oxo-undecanoyl-ACP + H+ + NADPH ⇌ 10-methyl-3-hydroxy-undecanoyl-ACP + NADP+  (cytosol)
   Genes: ERR1022460.contigs.RAST.CDS.3119 or ERR1022460.contigs.RAST.CDS.3228 or ERR1022460.contigs.RAST.CDS.795

91. beta-ketoacyl-ACP synthase (KAS14), EC 2.3.1.41
   Acetyl-ACP + H+ + Malonyl-[acyl-carrier protein] → acyl carrier protein + Acetoacetyl-ACP + CO2  (cytosol)
   Genes: ERR1022460.contigs.RAST.CDS.2669 and (ERR1022460.contigs.RAST.CDS.69 or ERR1022460.contigs.RAST.CDS.621)

92. 3-oxoacyl-[acyl-carrier-protein] reductase (n-C4:0) (3OAR40), EC 1.1.1.100
   Acetoacetyl-ACP + H+ + NADPH ⇌ (3R)-3-Hydroxyacyl-[acyl-carrier protein] + NADP+  (cytosol)
   Genes: ERR1022460.contigs.RAST.CDS.3228 or ERR1022460.contigs.RAST.CDS.795 or ERR1022460.contigs.RAST.CDS.3119

93. 3-hydroxyacyl-[acyl-carrier-protein] dehydratase (n-C4:0) (3HAD40), EC 4.2.1.59
   (3R)-3-Hydroxyacyl-[acyl-carrier protein] → But-2-enoyl-[acyl-carrier protein] + H2O  (cytosol)

94. enoyl-[acyl-carrier-protein] reductase (NADH) (n-C4:0) (EAR40x), EC 1.3.1.9
   But-2-enoyl-[acyl-carrier protein] + H+ + NADH → Butyryl-ACP (n-C4:0ACP) + NAD+  (cytosol)
   Genes: ERR1022460.contigs.RAST.CDS.3597

95. 12-methyl-trans-tridec-2-enoyl-ACPNAD+ oxidoreductase (A-specific) (EAR12M13x), EC 1.3.1.9
   12-methyl-trans-tridec-2-enoyl-ACP + H+ + NADH → 12-methyl-tridecanoyl-ACP + NAD+  (cytosol)
   Genes: ERR1022460.contigs.RAST.CDS.3597

96. 14-methyl-trans-pentadec-2-enoyl-ACPNAD+ oxidoreductase (A-specific) (EAR14M15x), EC 1.3.1.9
   14-methyl-trans-pentadec-2-enoyl-ACP + H+ + NADH → 14-methyl-pentadecanoyl-ACP + NAD+  (cytosol)
   Genes: ERR1022460.contigs.RAST.CDS.3597

97. 4-methyl-trans-pent-2-enoyl-ACPNAD+ oxidoreductase (A-specific) (EAR4M5x), EC 1.3.1.9
   4-methyl-trans-pent-2-enoyl-ACP + H+ + NADH → 4-methyl-pentanoyl-ACP + NAD+  (cytosol)
   Genes: ERR1022460.contigs.RAST.CDS.3597

98. 6-methyl-trans-hept-2-enoyl-ACPNAD+ oxidoreductase (A-specific) (EAR6M7x), EC 1.3.1.9
   6-methyl-trans-hept-2-enoyl-ACP + H+ + NADH → 6-methyl-heptanoyl-ACP + NAD+  (cytosol)
   Genes: ERR1022460.contigs.RAST.CDS.3597

99. 8-methyl-trans-non-2-enoyl-ACPNAD+ oxidoreductase (A-specific) (EAR8M9x), EC 1.3.1.9
   8-methyl-trans-non-2-enoyl-ACP + H+ + NADH → 8-methyl-nonanoyl-ACP + NAD+  (cytosol)
   Genes: ERR1022460.contigs.RAST.CDS.3597

100. Fatty-Acid- Coenzyme A Ligase (Tetradecanoate) (FACOAL140i), EC 6.2.1.3
   ATP + CoA + tetradecanoate (n-C14:0) → AMP + Diphosphate + Tetradecanoyl-CoA (n-C14:0CoA)  (cytosol)
   Genes: ERR1022460.contigs.RAST.CDS.2990 or ERR1022460.contigs.RAST.CDS.4301 or ERR1022460.contigs.RAST.CDS.2087 or ERR1022460.contigs.RAST.CDS.4671 or ERR1022460.contigs.RAST.CDS.3839

101. C160 Fatty Acid Activation (FACOAL160i), EC 6.2.1.3
   ATP + CoA + Hexadecanoate (n-C16:0) → AMP + Palmitoyl-CoA (n-C16:0CoA) + Diphosphate  (cytosol)
   Genes: ERR1022460.contigs.RAST.CDS.3839 or ERR1022460.contigs.RAST.CDS.4671 or ERR1022460.contigs.RAST.CDS.2990 or ERR1022460.contigs.RAST.CDS.4301 or ERR1022460.contigs.RAST.CDS.2087

102. Fatty-Acid- Coenzyme A Ligase (Hexadecenoate) (FACOAL161)
   ATP + CoA + Hexadecenoate (n-C16:1) ⇌ AMP + Hexadecenoyl-CoA (n-C16:1CoA) + Diphosphate  (cytosol)
   Genes: ERR1022460.contigs.RAST.CDS.4671 or ERR1022460.contigs.RAST.CDS.3839 or ERR1022460.contigs.RAST.CDS.2087 or ERR1022460.contigs.RAST.CDS.4301 or ERR1022460.contigs.RAST.CDS.2990

103. C180 Fatty Acid Activation (FACOAL180i), EC 6.2.1.3
   ATP + CoA + octadecanoate (n-C18:0) → AMP + Diphosphate + Stearoyl-CoA (n-C18:0CoA)  (cytosol)
   Genes: ERR1022460.contigs.RAST.CDS.3839 or ERR1022460.contigs.RAST.CDS.4671 or ERR1022460.contigs.RAST.CDS.2087 or ERR1022460.contigs.RAST.CDS.2990 or ERR1022460.contigs.RAST.CDS.4301

104. C181 Fatty Acid Activation (FACOAL181i), EC 6.2.1.3
   ATP + CoA + octadecenoate (n-C18:1) → AMP + Octadecenoyl-CoA (n-C18:1CoA) + Diphosphate  (cytosol)
   Genes: ERR1022460.contigs.RAST.CDS.4671 or ERR1022460.contigs.RAST.CDS.3839 or ERR1022460.contigs.RAST.CDS.2990 or ERR1022460.contigs.RAST.CDS.4301 or ERR1022460.contigs.RAST.CDS.2087

105. fatty-acid--CoA ligase (ANTEISO15) (FACOALAI15), EC 6.2.1.3
   ATP + CoA + Fatty acid (Anteiso-C15:0) ⇌ fa4coa,Anteiso-C15:0 CoA Anteisopentadecanoyl-CoA + AMP + Diphosphate  (cytosol)
   Genes: ERR1022460.contigs.RAST.CDS.3839 or ERR1022460.contigs.RAST.CDS.4671 or ERR1022460.contigs.RAST.CDS.2087 or ERR1022460.contigs.RAST.CDS.2990 or ERR1022460.contigs.RAST.CDS.4301

106. fatty-acid--CoA ligase (ANTEISO17) (FACOALAI17), EC 6.2.1.3
   ATP + CoA + Fatty acid (Anteiso-C17:0) ⇌ fa12coa,Anteiso-C17:0 CoA Anteisoheptadecanoyl-CoA + AMP + Diphosphate  (cytosol)
   Genes: ERR1022460.contigs.RAST.CDS.4671 or ERR1022460.contigs.RAST.CDS.3839 or ERR1022460.contigs.RAST.CDS.2990 or ERR1022460.contigs.RAST.CDS.4301 or ERR1022460.contigs.RAST.CDS.2087

107. fatty-acid--CoA ligase (ISO14) (FACOALI14), EC 6.2.1.3
   ATP + CoA + Fatty acid (Iso-C14:0) ⇌ AMP + fa1coa,Iso-C14:0 CoA Isotetradecanoyl-CoA + Diphosphate  (cytosol)
   Genes: ERR1022460.contigs.RAST.CDS.3839 or ERR1022460.contigs.RAST.CDS.4671 or ERR1022460.contigs.RAST.CDS.2990 or ERR1022460.contigs.RAST.CDS.4301 or ERR1022460.contigs.RAST.CDS.2087

108. fatty-acid--CoA ligase (ISO15) (FACOALI15), EC 6.2.1.3
   ATP + CoA + Fatty acid (Iso-C15:0) ⇌ AMP + fa3coa,Iso-C15:0 CoA Isopentadecanoyl-CoA + Diphosphate  (cytosol)
   Genes: ERR1022460.contigs.RAST.CDS.2087 or ERR1022460.contigs.RAST.CDS.4301 or ERR1022460.contigs.RAST.CDS.2990 or ERR1022460.contigs.RAST.CDS.4671 or ERR1022460.contigs.RAST.CDS.3839

109. fatty-acid--CoA ligase (ISO16) (FACOALI16), EC 6.2.1.3
   ATP + CoA + Fatty acid (iso-C16:0) ⇌ AMP + fa6coa,Iso-C16:0 CoA Isohexadecanoyl-CoA + Diphosphate  (cytosol)
   Genes: ERR1022460.contigs.RAST.CDS.2087 or ERR1022460.contigs.RAST.CDS.4301 or ERR1022460.contigs.RAST.CDS.2990 or ERR1022460.contigs.RAST.CDS.4671 or ERR1022460.contigs.RAST.CDS.3839

110. fatty-acid--CoA ligase (ISO17) (FACOALI17), EC 6.2.1.3
   ATP + CoA + Fatty acid (Iso-C17:0) ⇌ AMP + fa11coa, Iso-C17:0 CoA Isoheptadecanoyl-CoA + Diphosphate  (cytosol)
   Genes: ERR1022460.contigs.RAST.CDS.2990 or ERR1022460.contigs.RAST.CDS.4301 or ERR1022460.contigs.RAST.CDS.2087 or ERR1022460.contigs.RAST.CDS.3839 or ERR1022460.contigs.RAST.CDS.4671